Fatty acid biosynthesis in Brachyspira pilosicoli 95/1000

Class: Lipid metabolism. Proteins placed by automatic annotation (unreviewed entries).

Member: beta-ketoacyl-[acyl-carrier-protein] synthase III (EC 2.3.1.180). Genes: fabH (BP951000_1325, D8IDU0), fab (BP951000_1545, D8IEF5)
  malonyl-[ACP] + acetyl-CoA + H(+) = 3-oxobutanoyl-[ACP] + CO2 + CoA [RHEA:12080]
Member: 3-oxoacyl-[acyl-carrier-protein] reductase (EC 1.1.1.100). Genes: fabG (BP951000_0534, D8IBL2), fabG (BP951000_0638, D8IBW4)
  a (3R)-hydroxyacyl-[ACP] + NADP(+) = a 3-oxoacyl-[ACP] + NADPH + H(+) [RHEA:17397]
Member: trans-2-enoyl-CoA reductase (NAD(+)) (EC 1.3.1.44). Genes: fabV (BP951000_0834, D8ICF9)
  a 2,3-saturated acyl-CoA + NAD(+) = a (2E)-enoyl-CoA + NADH + H(+) [RHEA:18177]
Member: beta-ketoacyl-[acyl-carrier-protein] synthase I (EC 2.3.1.41); beta-ketoacyl-[acyl-carrier-protein] synthase II (EC 2.3.1.179). Genes: fabF (BP951000_0532, D8IBL0)
  a fatty acyl-[ACP] + malonyl-[ACP] + H(+) = a 3-oxoacyl-[ACP] + holo-[ACP] + CO2 [RHEA:22836]
  (9Z)-hexadecenoyl-[ACP] + malonyl-[ACP] + H(+) = 3-oxo-(11Z)-octadecenoyl-[ACP] + holo-[ACP] + CO2 [RHEA:55040]
Other members. Genes: acpP (BP951000_0533, D8IBL1)
